Gut microbiome atlas model msp_1098: Drug metabolism - other enzymes
Organism: unclassified Clostridiales 5 (metagenomic species pangenome msp_1098)
12 reactions.
The model file names no subsystems; reactions are grouped by the subsystem or pathway that their identifiers have in BiGG, VMH, KEGG or MetaCyc, so a group may be only a fragment of its pathway.

1. 5'-deoxy-5-fluorocytidine aminohydrolase, EC 3.5.4.5
   NH3 + Doxifluridine => H2O + H+ + 5'-Deoxy-5-fluorocytidine  (cytosol)

2. 5,6-dihydro-5-fluorouracil amidohydrolase, EC 3.5.2.2
   H2O + 5-Fluorodihydrouracil => H+ + 2-Fluoro-3-ureidopropionic acid  (cytosol)

3. 5-fluorouridine:phosphate alpha-D-ribosyltransferase, EC 2.4.2.3
   Ribose 1-phosphate + 5-FU <=> Phosphate + H+ + 5-Fluorouridine  (cytosol)

4. ATP:5-fluorouridine 5'-phosphotransferase, EC 2.7.1.48
   ATP + 5-Fluorouridine <=> ADP + 5-Fluorouridine monophosphate  (cytosol)

5. 5-fluorouridine monophosphate:diphosphate, EC 2.4.2.10
   PRPP + 5-FU => PPi + 5-Fluorouridine monophosphate  (cytosol)

6. ATP:5-fluorodeoxyuridine 5'-phosphotransferase, EC 2.7.1.21
   ATP + Floxuridine => ADP + 5-Fluorodeoxyuridine monophosphate  (cytosol)

7. 6-thioinosine 5'-monophosphate:diphosphate, EC 2.4.2.8
   PRPP + Mercaptopurine <=> PPi + 6-Thioinosine 5'-monophosphate  (cytosol)

8. 6-thioinosine 5'-monophosphate:NAD+ oxidoreductase, EC 1.1.1.205
   H2O + NAD + 6-Thioinosine 5'-monophosphate <=> NADH + H+ + 6-Thioxanthine 5'-monophosphate  (cytosol)

9. 6-methylthiopurine 5'-monophosphate ribonucleotide:diphosphate, EC 2.4.2.8
   PRPP + 6-Methylmercaptopurine => PPi + 6-Methylthioinosine-5'-monophosphate  (cytosol)

10. 6-thioguanosine monophosphate:diphosphate, EC 2.4.2.8
   PRPP + Thioguanine <=> PPi + 6-Thioguanosine monophosphate  (cytosol)

11. 6-thioxanthine 5'-monophosphate:L-glutamine amido-ligase, EC 6.3.5.2
   PPi + AMP + L-Glutamate + H+ + 6-Thioguanosine monophosphate => H2O + ATP + L-Glutamine + 6-Thioxanthine 5'-monophosphate  (cytosol)

12. SN38 glucuronide glucuronosohydrolase, EC 3.2.1.31
   H2O + SN-38G => Glucuronate + SN-38  (cytosol)